L-proline degradation into L-glutamate in Pseudonocardia benzenivorans CB1190

Class: Amino-acid degradation. Proteins placed by automatic annotation (unreviewed entries).

Sub-pathway: L-glutamate from L-proline
Step 1 of 2: proline dehydrogenase (EC 1.5.5.2). Genes: Psed_5634 (F4CZT6)
  L-proline + a quinone = (S)-1-pyrroline-5-carboxylate + a quinol + H(+) [RHEA:23784]
Step 2 of 2: L-glutamate gamma-semialdehyde dehydrogenase (EC 1.2.1.88). Genes: Psed_5167 (F4CRT7)
  L-glutamate 5-semialdehyde + NAD(+) + H2O = L-glutamate + NADH + 2 H(+) [RHEA:30235]
